AGORA2 Serratia rubidaea NCTC10848: Reactions with no subsystem
Organism: Serratia rubidaea NCTC10848
23 reactions and 8 genes.

reaction | equation | compartment | EC | gene rule | PMID
ATP synthase (four protons for one ATP), periplasmatic | ADP [cytosol] + 4 proton [periplasm] + hydrogenphosphate [cytosol] => ATP [cytosol] + Water [cytosol] + 3 proton [cytosol] | several | - | - | -
cytochrome oxidase bd (ubiquinol-8: 2 protons), periplasmatic | 2 proton [cytosol] + 0.5 O2 [cytosol] + Ubiquinol-8 [cytosol] => Water [cytosol] + 2 proton [periplasm] + Ubiquinone-8 [cytosol] | several | - | - | -
formate dehydrogenase (quinone-8: 2 protons), periplasmatic | Formate [cytosol] + 3 proton [cytosol] + Ubiquinone-8 [cytosol] => Carbon dioxide [cytosol] + 2 proton [periplasm] + Ubiquinol-8 [cytosol] | several | - | - | -
FMNH2-dependent monooxygenase | Reduced FMN + Isethionic acid + O2 => FMN + glycolaldehyde + Water + proton + Sulfite | cytosol | 1.14.14.5 | DQN11_RS08470 or DQN11_RS15080 | -
FMNH2-dependent monooxygenase (methanesulfonate) | Reduced FMN + methanesulfonate + O2 => formaldehyde + FMN + Water + proton + Sulfite | cytosol | 1.14.14.34, 1.14.14.5, 1.14.14. | DQN11_RS08470 or DQN11_RS15080 | -
FMNH2-dependent monooxygenase (ethanesulfonate) | ethanesulfonate + Reduced FMN + O2 => Acetaldehyde + FMN + Water + proton + Sulfite | cytosol | - | DQN11_RS15080 or DQN11_RS08470 | -
FMNH2-dependent monooxygenase (butanesulfonate) | butanesulfonate + Reduced FMN + O2 => Butanal + FMN + Water + proton + Sulfite | cytosol | 1.14.14.5 | DQN11_RS08470 or DQN11_RS15080 | -
FMN-dependent monooxygenase (hexanesulfonate) | Reduced FMN + hexanesulfonate + O2 => FMN + Water + proton + hexanal + Sulfite | cytosol | - | DQN11_RS08470 or DQN11_RS15080 | -
FMNH2-dependent monooxygenase (sulfoacetate) | Reduced FMN + O2 + sulfoacetate => FMN + glyoxylate + Water + proton + Sulfite | cytosol | - | DQN11_RS15080 or DQN11_RS08470 | -
ferredoxin oxidoreductase | Reduced ferredoxin + Nicotinamide adenine dinucleotide phosphate <=> Oxidized ferredoxin + proton + Nicotinamide adenine dinucleotide phosphate - reduced | cytosol | 1.18.1.2 | DQN11_RS23040 | -
hydrogenase (ubiquinone-8: 2 protons), periplasmatic | Hydrogen [cytosol] + 2 proton [cytosol] + Ubiquinone-8 [cytosol] => 2 proton [periplasm] + Ubiquinol-8 [cytosol] | several | - | - | -
NADH dehydrogenase (ubiquinone-8 ) | proton + Nicotinamide adenine dinucleotide - reduced + Ubiquinone-8 => Nicotinamide adenine dinucleotide + Ubiquinol-8 | cytosol | 1.6.5.3 | DQN11_RS13765 | -
NADH dehydrogenase (ubiquinone-8 & 3.5 protons), periplasmatic | 4.5 proton [cytosol] + Nicotinamide adenine dinucleotide - reduced [cytosol] + Ubiquinone-8 [cytosol] => 3.5 proton [periplasm] + Nicotinamide adenine dinucleotide [cytosol] + Ubiquinol-8 [cytosol] | several | - | - | -
Nitrate reductase (Ubiquinol-8), periplasmatic | 2 proton [cytosol] + Nitrate [cytosol] + Ubiquinol-8 [cytosol] => Water [cytosol] + 2 proton [periplasm] + Nitrite [cytosol] + Ubiquinone-8 [cytosol] | several | - | - | -
nitrite Reductase (NADH) | 5 proton + 3 Nicotinamide adenine dinucleotide - reduced + Nitrite => 2 Water + 3 Nicotinamide adenine dinucleotide + Ammonium | cytosol | 1.7.1.15 | DQN11_RS09500 and (DQN11_RS22230 or DQN11_RS09495) and DQN11_RS22235 | -
Nitrite reductase (NADP) | 5 proton + 3 Nicotinamide adenine dinucleotide phosphate - reduced + Nitrite => 2 Water + 3 Nicotinamide adenine dinucleotide phosphate + Ammonium | cytosol | 1.7.1.4 | (DQN11_RS22230 or DQN11_RS09495) or DQN11_RS22235 | -
cytochrome oxidase bd (menaquinol-8: 2 protons), periplasmatic | 2 proton [cytosol] + Menaquinol 8 [cytosol] + 0.5 O2 [cytosol] => Water [cytosol] + 2 proton [periplasm] + Menaquinone 8 [cytosol] | several | - | - | -
NADH dehydrogenase (menaquinone-8 & 0 protons) | proton + Menaquinone 8 + Nicotinamide adenine dinucleotide - reduced => Menaquinol 8 + Nicotinamide adenine dinucleotide | cytosol | 1.6.5.3 | DQN11_RS13765 | -
Nitrate reductase (Menaquinol-8), periplasmatic | 2 proton [cytosol] + Menaquinol 8 [cytosol] + Nitrate [cytosol] => Water [cytosol] + 2 proton [periplasm] + Menaquinone 8 [cytosol] + Nitrite [cytosol] | several | - | - | -
bio1 | 0.0079397 10-Formyltetrahydrofolate + 0.0079397 2-Demethylmenaquinone 8 + 0.0079397 5-Methyltetrahydrofolate + 0.0079397 acyl carrier protein + 0.0018061 Peptidoglycan polymer (n subunits) + 0.0079397 Adenosylcobalamin + 0.26756 L-alanine + 0.0079397 S-Adenosyl-L-methionine + 0.1934 L-arginine + 0.14833 L-asparagine + 0.14833 L-aspartate + 41.2914 ATP + 0.0079397 calcium(2+) + 0.0079397 Chloride + 0.0085871 cardiolipin (tetraoctadecanoyl, n-C18:0) + 0.0085871 cardiolipin (14-methyl-hexadecanoyl, anteiso-C17) + 0.0085871 cardiolipin (15-methyl-hexadecanoyl, iso-C17) + 0.0079397 Coenzyme A + 0.0079397 Co2+ + 0.025039 core oligosaccharide lipid A + 0.026124 CTP + 0.0079397 Cu2+ + 0.056954 L-cysteine + 0.011366 dATP + 0.015505 dCTP + 0.015505 dGTP + DNA replication + 0.02504 dTDP-L-rhamnose + 0.011366 dTTP + 0.0079397 Flavin adenine dinucleotide oxidized + 0.0079397 Fe2+ + 0.0079397 Fe3+ + 0.261 L-glutamine + 0.261 L-glutamate + 0.40933 Glycine + 0.0079397 Reduced glutathione + 0.042403 GTP + 41.257 proton + 0.081948 L-histidine + 0.27043 L-isoleucine + 0.0079397 potassium + 0.02504 KDO(2)-lipid IV(A) with laurate + 0.34746 L-leucine + 0.3237 L-lysine + 0.1135 L-methionine + 0.0079397 magnesium + 0.0079397 Mn2+ + 0.0079397 Menaquinone 8 + 0.0079397 Nicotinamide adenine dinucleotide + 0.0079397 Nicotinamide adenine dinucleotide phosphate + 0.0085871 phosphatidylethanolamine (dioctadecanoyl, n-C18:0) + 0.0085871 Phosphatidylethanolamine (14-methyl-hexadecanoyl, anteiso-C17) + 0.0085871 Phosphatidylethanolamine (15-methyl-hexadecanoyl, iso-C17) + 0.0085871 Phosphatidylglycerol (dioctadecanoyl, n-C18:0) + 0.0085871 Phosphatidylglycerol (14-methyl-hexadecanoyl, anteiso-C17) + 0.0085871 Phosphatidylglycerol (15-methyl-hexadecanoyl, iso-C17) + 0.17619 L-phenylalanine + 0.0079397 Protoheme + 0.16103 L-proline + Protein biosynthesis + 0.0079397 Putrescine + 0.0079397 Pyridoxal 5-phosphate + 0.0079397 Ubiquinone-8 + 0.0079397 Riboflavin + RNA transcription + 0.21675 L-serine + 0.0079397 Siroheme + 0.0079397 sulfate + 0.0079397 Spermidine + 0.0079397 5,6,7,8-Tetrahydrofolate + 0.0079397 Thiamine diphosphate + 0.18684 L-threonine + 0.054496 L-tryptophan + 0.11104 L-tyrosine + 0.0018061 Undecaprenyl diphosphate + 0.028225 UTP + 0.30772 L-valine + 0.0079397 Zinc => 0.0072242 Peptidoglycan polymer (n-1 subunits) + 41.257 ADP + 0.0079397 apoprotein + Produced biomass + 0.0079397 Cobinamide + 0.0079397 5,6-Dimethylbenzimidazole + 45.354 Water + 41.2491 hydrogenphosphate + 0.18489 Diphosphate | cytosol | - | - | -
Trimethylamine N-oxide reductase menaquinol 8 (extracellular) irreversible, periplasmatic | proton [periplasm] + Menaquinol 8 [cytosol] + Trimethylamine N-oxide [periplasm] => Water [periplasm] + Menaquinone 8 [cytosol] + trimethylamine [periplasm] | several | - | - | -
Trimethylamine N-oxide reductase demethylmenaquinol 8 (extracellular), periplasmatic | 2-Demethylmenaquinol 8 [cytosol] + proton [periplasm] + Trimethylamine N-oxide [periplasm] <=> 2-Demethylmenaquinone 8 [cytosol] + Water [periplasm] + trimethylamine [periplasm] | several | - | - | -
NADH dehydrogenase (demethylmenaquinone-8 & 0 protons) | 2-Demethylmenaquinone 8 + proton + Nicotinamide adenine dinucleotide - reduced => 2-Demethylmenaquinol 8 + Nicotinamide adenine dinucleotide | cytosol | 1.6.5.3 | DQN11_RS13765 | -

Genes: DQN11_RS08470, DQN11_RS15080, DQN11_RS23040, DQN11_RS13765, DQN11_RS09500, DQN11_RS22230, DQN11_RS09495, DQN11_RS22235